Lyases: carbon-nitrogen lyases (EC 4.3) in the metabolic network seed_Seed220668_1 of Lactiplantibacillus plantarum (strain ATCC BAA-793 / NCIMB 8826 / WCFS1) (Lactobacillus plantarum)

- D-serine ammonia-lyase (rxn00166): D-serine => pyruvate + NH4(+) [cytoplasm]. Genes: peg.2288. EC 4.3.1.18
- L-Aspartate-4-semialdehyde hydro-lyase (adding pyruvate and cyclizing) (rxn01644): pyruvate + L-aspartate 4-semialdehyde => H(+) + (S)-2,3-dihydrodipicolinate + 2 H2O [cytoplasm]. Genes: peg.1769 or peg.2215. EC 4.3.3.7
- 2-(Nomega-L-arginino)succinate arginine-lyase (fumarate-forming) (rxn00802): H(+) + fumarate + L-arginine <=> Argininosuccinic acid [cytoplasm]. Genes: peg.658. EC 4.3.2.1
- Pyridoxal 5-phosphate synthase (rxn05144): D-glyceraldehyde 3-phosphate + D-ribulose 5-phosphate + L-glutamine => pyridoxal 5'-phosphate + H(+) + L-glutamate + phosphate + 3 H2O [cytoplasm]. EC 4.3.3.6
- L-serine ammonia-lyase (rxn00165): L-serine => pyruvate + NH4(+) [cytoplasm]. Genes: peg.420 and peg.421. EC 4.3.1.17, 4.3.1.19
- R04558 (rxn03135): 5-[(5-phospho-1-deoxy-D-ribulos-1-ylimino)methylamino]-1-(5-phospho-beta-D-ribosyl)imidazole-4-carboxamide + L-glutamine => 5-amino-1-(5-phospho-beta-D-ribosyl)imidazole-4-carboxamide + D-erythro-1-(imidazol-4-yl)glycerol 3-phosphate + H(+) + L-glutamate [cytoplasm]. Genes: peg.2116 and peg.2118. EC 4.3.2.10
- 1-(5'-Phosphoribosyl)-5-amino-4-(N-succinocarboxamide)-imidazole AMP-lyase (rxn03136): 5-amino-1-(5-phospho-beta-D-ribosyl)imidazole-4-carboxamide + fumarate <=> (2S)-2-[5-amino-1-(5-phospho-beta-D-ribosyl)imidazole-4-carboxamido]succinate [cytoplasm]. Genes: peg.2664. EC 4.3.2.2
- N6-(1,2-dicarboxyethyl)AMP AMP-lyase (fumarate-forming) (rxn00800): N6-(1,2-Dicarboxyethyl)-AMP <=> AMP + 4 H(+) + fumarate [cytoplasm]. Genes: peg.2664. EC 4.3.2.2
- L-Aspartate ammonia-lyase (rxn00347): L-aspartate <=> NH4(+) + fumarate [cytoplasm]. Genes: peg.2332. EC 4.3.1.1
